Protein biosynthesis > ribosome biogenesis > rRNA biosynthesis > rRNA processing factor (RRP1)
Aquilegia oxysepala, MapMan bin assignment (PLAZA 5.0)

Identifier: 17.1.1.5
Parent bin: Protein biosynthesis > ribosome biogenesis > rRNA biosynthesis

Genes assigned to this bin (1):
- Aqoxy5G04373
